Proline Metabolism (PW396229)

Organism: Escherichia coli UMN026
Category: Metabolic
Propagated by homology from PW000794

Summary
The creation of L-proline in E. coli starts with L-glutamic acid being phosphorylated through an ATP driven glutamate 5-kinase resulting in a L-glutamic acid 5-phosphate. This compound is then reduced through an NADPH driven gamma glutamyl phosphate reductase resulting in the release of a phosphate, an NADP and a L-glutamic gamma-semialdehyde. L-glutamic gamma-semialdehyde is dehydrated spontaneously, resulting in a release of water,hydrogen ion and 1-Pyrroline-5-carboxylic acid. The latter compound is reduced by an NADPH driven pyrroline-5-carboxylate reductase which is then reduced to L-proline. L-proline works as a repressor of the pyrroline-5-carboxylate reductase enzyme and glutamate 5-kinase. Three genetic loci, proA, proB and proC control the biosynthesis of L-proline in E. coli.The pathway begins with a reaction that is catalyzed by γ-glutamyl kinase, which is encoded by proB. Next, NADPH-dependent reduction of γ-glutamyl phosphate to glutamate-5-semialdehyde, occurs through catalyzation by glutamate-5-semialdehyde dehydrogenase, encoded by proA. Following this, both enzymes join together in a multimeric bi-functional enzyme complex called γ-glutamyl kinase-GP-reductase multienzyme complex. This formation is thought to protect the highly labile glutamyl phosphate from the antagonistic nucleophilic and aqueous environment found in the cell. Finally, NADPH-dependent pyrroline-5-carboxylate reductase encoded by proC catalyzes the reduction of pyrroline 5-carboxylate into L-proline. Proline is metabolized in E. coli by returning to the form of L-glutamate, which is then degraded to α-ketoglutarate,which serves as an intermediary of the TCA cycle. Interestingly enough, L-glutamate, the obligate intermediate of the proline degradation pathway, is not able to serve as an outright source of carbon and energy for E. coli, because the rate at which glutamate transport supplies exogenous glutamate is not adequate. The process by which proline is turned into L-glutamate starts with L-proline interacting with ubiquinone through a bifunctional protein putA resulting in an ubiquinol, a hydrogen ion and a 1-pyrroline-5-carboxylic acid. The latter compound is then hydrated spontaneously resulting in a L-glutamic gamma-semialdehyde. This compound is then processed by interacting with water through an NAD driven bifunctional protein putA resulting in a hydrogen ion, NADH and L-glutamic acid.

Proteins
Gamma-glutamyl phosphate reductase; Pyrroline-5-carboxylate reductase; Bifunctional protein putA; Glutamate 5-kinase; Glutamate/aspartate transport ATP-binding protein gltL; Glutamate/aspartate transport system permease protein gltK; Glutamate/aspartate transport system permease protein gltJ; Glutamate/aspartate periplasmic-binding protein

Genes in the diagram
proA, proC, putA, proB, gltL, gltK, gltJ, gltI

Compounds and other labels in the diagram
1-Pyrroline-5-carboxylic acid; Adenosine diphosphate; Adenosine triphosphate; Hydrogen Ion; L-Glutamic acid; L-Glutamic acid 5-phosphate; L-Glutamic γ-semialdehyde; L-Proline; NAD; NADH; NADP; NADPH; Phosphate; Ubiquinol-1; Ubiquinone-1; Water

Reactions among these elements
1. L-Glutamic γ-semialdehyde <=> 1-Pyrroline-5-carboxylic acid
2. 1-Pyrroline-5-carboxylic acid + Hydrogen Ion + NADPH => NADP + L-Proline; catalysed by pyrroline-5-carboxylate reductase, Pyrroline-5-carboxylate reductase